Regulon: Tp4g27450 targets
Species: Thellungiella parvula
Database: PlantRegMap
Method: promoter motif matches that lie in conserved elements or pass the FunTFBS conservation filter

Targets with a functional binding site (FunTFBS) (22):
Tp1g09700, Tp1g14600, Tp2g01580, Tp2g11980, Tp2g16220, Tp2g23990, Tp2g28750, Tp3g22890, Tp3g29400, Tp4g20300, Tp4g26070, Tp4g26340, Tp5g25830, Tp5g29010, Tp6g03110, Tp6g19420, Tp6g32710, Tp6g40490, Tp7g12200, Tp7g27200, Tp7g30880, Tp7g36700

Targets with a motif in a conserved element (343):
Tp4g08660, Tp4g17140, Tp7g16270, Tp1g27890, Tp5g21500, Tp3g06840, Tp1g04910, Tp3g25380, Tp7g10870, Tp2g08120, Tp6g34540, Tp1g05390, Tp3g22330, Tp1g14580, Tp7g02760, Tp6g21120, Tp3g04420, Tp4g26260, Tp7g19990, Tp7g30980, Tp6g37050, Tp6g17150, Tp5g01190, Tp7g26170, Tp2g28570,
Tp6g29920, Tp6g15120, Tp4g16080, Tp5g29880, Tp6g18820, Tp3g27460, Tp7g31350, Tp6g02820, Tp3g01660, Tp4g05710, Tp6g34220, Tp1g33560, Tp5g35890, Tp1g09870, Tp3g29340, Tp5g11370, Tp6g37800, Tp2g25700, Tp7g31080, Tp5g03710, Tp7g22620, Tp3g34040, Tp4g24400, Tp1g24520, Tp6g28470,
Tp4g24890, Tp6g41050, Tp6g40430, Tp6g17380, Tp2g04680, Tp3g05990, Tp6g00740, Tp4g18450, Tp6g03020, Tp2g12590, Tp2g28530, Tp4g29690, Tp4g27350, Tp5g27210, Tp5g14490, Tp3g34110, Tp4g29450, Tp4g10260, Tp7g22820, Tp3g23130, Tp5g26280, Tp3g20440, Tp4g14330, Tp1g18900, Tp1g06280,
Tp3g08320, Tp2g18170, Tp5g35220, Tp6g01350, Tp2g04020, Tp5g00030, Tp3g08430, Tp1g21020, Tp2g22890, Tp1g23640, Tp3g18380, Tp1g18280, Tp5g04360, Tp6g28500, Tp6g22370, Tp1g18290, Tp7g29850, Tp3g19320, Tp6g01950, Tp7g32480, Tp3g22320, Tp5g05020, Tp4g16090, Tp6g41030, Tp5g00330,
Tp3g17170, Tp7g18640, Tp6g03160, Tp1g09400, Tp3g17910, Tp2g16020, Tp6g16000, Tp5g04370, Tp7g34900, Tp7g19140, Tp4g29050, Tp5g15960, Tp6g29780, Tp2g03890, Tp4g02390, Tp2g11420, Tp1g10070, Tp3g03660, Tp5g26450, Tp6g15100, Tp4g14930, Tp7g31970, Tp1g00390, Tp1g06040, Tp6g02920,
Tp4g27930, Tp3g33710, Tp7g23900, Tp3g09200, Tp5g35950, Tp3g21420, Tp7g19710, Tp5g13910, Tp1g02570, Tp6g30770, Tp7g28740, Tp7g25070, Tp6g35760, Tp1g41460, Tp6g27270, Tp2g00310, Tp5g07800, Tp3g18420, Tp2g28770, Tp5g33010, Tp5g08380, Tp5g26380, Tp1g03920, Tp5g03320, Tp5g29260,
Tp6g13670, Tp2g30610, Tp6g17100, Tp4g27550, Tp6g22150, Tp3g01810, Tp3g30310, Tp6g30300, Tp4g18530, Tp7g13060, Tp7g28450, Tp6g37210, Tp5g28020, Tp4g02970, Tp7g32060, Tp4g21150, Tp3g15150, Tp4g15100, Tp1g16610, Tp3g28570, Tp1g27980, Tp6g19580, Tp1g12050, Tp5g33270, Tp4g24410,
Tp2g07700, Tp3g03400, Tp7g35880, Tp1g41860, Tp1g19130, Tp6g19800, Tp2g18250, Tp6g09920, Tp5g12230, Tp7g28810, Tp7g23050, Tp2g28320, Tp6g20650, Tp3g20260, Tp5g12980, Tp1g16660, Tp5g33680, Tp5g33720, Tp6g37160, Tp5g05040, Tp3g22290, Tp1g11870, Tp6g13210, Tp5g35840, Tp2g22510,
Tp2g12600, Tp1g37790, Tp3g01740, Tp4g27890, Tp7g21360, Tp2g12930, Tp6g33270, Tp1g00020, Tp3g15800, Tp3g06000, Tp2g12680, Tp4g21270, Tp2g26860, Tp1g39320, Tp1g05380, Tp6g19460, Tp5g06080, Tp6g29590, Tp6g31740, Tp3g03220, Tp3g19070, Tp7g25060, Tp1g27900, Tp7g32340, Tp6g32440,
Tp5g33760, Tp1g38800, Tp1g15980, Tp1g24780, Tp1g09100, Tp2g08590, Tp7g11740, Tp1g12700, Tp4g14500, Tp3g03330, Tp3g03340, Tp6g08030, Tp3g22270, Tp4g29950, Tp5g32620, Tp5g34090, Tp1g17970, Tp7g22970, Tp1g10370, Tp6g34990, Tp3g03250, Tp6g25300, Tp2g12390, Tp2g00810, Tp5g33940,
Tp5g06810, Tp4g23460, Tp7g22420, Tp4g28320, Tp5g03060, Tp1g04610, Tp3g34100, Tp1g19140, Tp6g18910, Tp6g32460, Tp2g12480, Tp7g30610, Tp6g08400, Tp7g01990, Tp5g27150, Tp1g41890, Tp7g14360, Tp6g02300, Tp7g36950, Tp6g37950, Tp1g38320, Tp5g35530, Tp6g40120, Tp2g28050, Tp4g27290,
Tp6g00300, Tp6g23340, Tp4g22090, Tp3g00560, Tp3g30320, Tp1g28610, Tp7g01520, Tp4g21590, Tp4g19520, Tp6g38310, Tp1g29360, Tp7g31070, Tp7g36560, Tp2g14060, Tp4g25430, Tp4g22990, Tp1g12060, Tp4g17910, Tp6g26960, Tp5g07710, Tp6g40110, Tp6g34740, Tp3g07530, Tp2g22780, Tp1g34440,
Tp7g22990, Tp2g24250, Tp5g32250, Tp6g37790, Tp5g10140, Tp1g31440, Tp1g34400, Tp5g08550, Tp2g23210, Tp5g26800, Tp1g35800, Tp6g27530, Tp3g03910, Tp6g30620, Tp6g16390, Tp6g23760, Tp6g27940, Tp5g00540, Tp4g02380, Tp7g31050, Tp5g24920, Tp6g08590, Tp3g22730, Tp2g17520, Tp7g00460,
Tp5g26810, Tp2g27490, Tp1g07780, Tp2g01760, Tp1g02560, Tp4g14060, Tp2g29040, Tp7g34320, Tp4g14460, Tp7g21920, Tp6g17520, Tp7g04200, Tp5g01790, Tp3g10150, Tp4g17990, Tp5g10120, Tp1g10220, Tp2g11250
